A KEGG organism pathway
Organism: Pseudoxanthomonas koreensis (Prokaryotes > Bacteria > other Gammaproteobacteria > Pseudoxanthomonas)
Genes are placed on KEGG's reference pathway by orthology. The organism may not use every step.
Only part of this genome's gene assignments is listed here.

[Reaction sequence 1 (genes listed for only part of it)]
1) Chorismate <=> 4-Hydroxybenzoate. Reaction R01302.
2) 4-Hydroxybenzoate + all-trans-Polyprenyl diphosphate => 4-Hydroxy-3-polyprenylbenzoate. all-trans-Polyprenyl diphosphate + 4-Hydroxybenzoate <=> 4-Hydroxy-3-polyprenylbenzoate + Diphosphate (R05000, EC 2.5.1.39). Catalysed by 4-hydroxybenzoate polyprenyltransferase: ubiA (ACEJ41_12775).
3) 4-Hydroxy-3-polyprenylbenzoate => 2-Polyprenylphenol. Reaction R04985.
4) 2-Polyprenylphenol => 2-Polyprenyl-6-hydroxyphenol. Reaction R08768.
5) 2-Polyprenyl-6-hydroxyphenol => 2-Polyprenyl-6-methoxyphenol. 2-Polyprenyl-6-hydroxyphenol + S-Adenosyl-L-methionine <=> 2-Polyprenyl-6-methoxyphenol + S-Adenosyl-L-homocysteine (R08769, EC 2.1.1.222). Catalysed by 2-polyprenyl-6-hydroxyphenyl methylase / 3-demethylubiquinone-9 3-methyltransferase: ubiG (ACEJ41_04695), ubiG (ACEJ41_06030).
6) 2-Polyprenyl-6-methoxyphenol => 2-Methoxy-6-all-trans-polyprenyl-1,4-benzoquinol. 2-Polyprenyl-6-methoxyphenol + Oxygen <=> 2-Methoxy-6-all-trans-polyprenyl-1,4-benzoquinol + H2O (R12658, EC 1.14.13.-). Catalysed by 2-octaprenyl-6-methoxyphenol hydroxylase: ubiH (ACEJ41_10130).
7) 2-Methoxy-6-all-trans-polyprenyl-1,4-benzoquinol => 5-Methoxy-2-methyl-3-(all-trans-polyprenyl)benzene-1,4-diol. S-Adenosyl-L-methionine + 2-Methoxy-6-all-trans-polyprenyl-1,4-benzoquinol <=> S-Adenosyl-L-homocysteine + 5-Methoxy-2-methyl-3-(all-trans-polyprenyl)benzene-1,4-diol (R09737, EC 2.1.1.201). Catalysed by demethylmenaquinone methyltransferase / 2-methoxy-6-polyprenyl-1,4-benzoquinol methylase: ubiE (ACEJ41_11800).
8) 5-Methoxy-2-methyl-3-(all-trans-polyprenyl)benzene-1,4-diol => 3-Demethylubiquinol. Reaction R12067.
9) 3-Demethylubiquinol => Ubiquinol. S-Adenosyl-L-methionine + 3-Demethylubiquinol <=> S-Adenosyl-L-homocysteine + Ubiquinol (R12657, EC 2.1.1.64). Catalysed by 2-polyprenyl-6-hydroxyphenyl methylase / 3-demethylubiquinone-9 3-methyltransferase: ubiG.

[Further reactions]
- Demethylmenaquinol => Menaquinol. Demethylmenaquinol + S-Adenosyl-L-methionine <=> Menaquinol + S-Adenosyl-L-homocysteine (R09736, EC 2.1.1.163). Catalysed by demethylmenaquinone methyltransferase / 2-methoxy-6-polyprenyl-1,4-benzoquinol methylase: ubiE.
- Phylloquinone => Phylloquinol. Phylloquinone + NADH + H+ <=> Phylloquinol + NAD+ (R03816, EC 1.6.5.2). Catalysed by NAD(P)H dehydrogenase (quinone): wrbA (ACEJ41_03100).
- Menaquinone => Menaquinol. Menaquinone + H+ + NADH <=> Menaquinol + NAD+ (R02964, EC 1.6.5.2). Catalysed by NAD(P)H dehydrogenase (quinone): wrbA.
- 2-Polyprenyl-6-methoxyphenol + Oxygen <=> 2-Polyprenyl-6-methoxy-1,4-benzoquinone + H2O (R08773, EC 1.14.13.-). Catalysed by 2-octaprenyl-6-methoxyphenol hydroxylase: ubiH.
- 2-Polyprenyl-6-methoxy-1,4-benzoquinone + S-Adenosyl-L-methionine <=> 2-Polyprenyl-3-methyl-6-methoxy-1,4-benzoquinone + S-Adenosyl-L-homocysteine (R08774). Catalysed by demethylmenaquinone methyltransferase / 2-methoxy-6-polyprenyl-1,4-benzoquinol methylase: ubiE.

This pathway is Ubiquinone and other terpenoid-quinone biosynthesis - Pseudoxanthomonas koreensis.
KEGG pathway pkq00130
Class: Metabolism > Metabolism of cofactors and vitamins
